Sulfate assimilation in Seriola lalandi dorsalis

Class: Sulfur metabolism. Proteins placed by automatic annotation (unreviewed entries).

Other members. Genes: ENSSLDG00000023505.1 (A0A3B4YLG3), ENSSLDG00000025425.1 (A0A3B4ZDJ4)
